Pathway: Fatty acid degradation - Mycobacteroides abscessus subsp. massiliense CCUG 48898 = JCM 15300
KEGG pathway mabl00071
Organism: Mycobacteroides abscessus subsp. massiliense CCUG 48898 = JCM 15300 (Prokaryotes > Bacteria > Actinomycetota > Mycobacteroides)
Projected from a reference pathway through KEGG orthologs, so not all of it need apply to this organism.
Class: Metabolism > Lipid metabolism

beta-Oxidation (module M00087, complete in this genome):
(1) Palmitoyl-CoA => trans-Hexadec-2-enoyl-CoA. Palmitoyl-CoA + FAD <=> trans-Hexadec-2-enoyl-CoA + FADH2 (R01279, EC 1.3.8.7, 1.3.8.8). Catalysed by acyl-CoA dehydrogenase: MMASJCM_0254, MMASJCM_0320, MMASJCM_1097, MMASJCM_1781, MMASJCM_3503, MMASJCM_3509, MMASJCM_3634, MMASJCM_4905; long-chain-acyl-CoA dehydrogenase: MMASJCM_3044.
(2) trans-Hexadec-2-enoyl-CoA <=> (S)-3-Hydroxyhexadecanoyl-CoA. (S)-3-Hydroxyhexadecanoyl-CoA <=> trans-Hexadec-2-enoyl-CoA + H2O (R04738, EC 4.2.1.17). Catalysed by enoyl-CoA hydratase: MMASJCM_1211, MMASJCM_2701, MMASJCM_3382; 3-hydroxyacyl-CoA dehydrogenase / enoyl-CoA hydratase / 3-hydroxybutyryl-CoA epimerase: MMASJCM_0797.
(3) (S)-3-Hydroxyhexadecanoyl-CoA <=> 3-Oxopalmitoyl-CoA. (S)-3-Hydroxyhexadecanoyl-CoA + NAD+ <=> 3-Oxopalmitoyl-CoA + NADH + H+ (R04737, EC 1.1.1.35). Catalysed by 3-hydroxyacyl-CoA dehydrogenase / enoyl-CoA hydratase / 3-hydroxybutyryl-CoA epimerase: MMASJCM_0797.
(4) 3-Oxopalmitoyl-CoA <=> Tetradecanoyl-CoA + Acetyl-CoA. Tetradecanoyl-CoA + Acetyl-CoA <=> CoA + 3-Oxopalmitoyl-CoA (R03991, EC 2.3.1.16). Catalysed by acetyl-CoA acyltransferase: MMASJCM_0370, MMASJCM_0439, MMASJCM_0589, MMASJCM_0602, MMASJCM_0916, MMASJCM_1036, MMASJCM_1782, MMASJCM_3463.
(5) Tetradecanoyl-CoA => trans-Tetradec-2-enoyl-CoA. Tetradecanoyl-CoA + FAD <=> trans-Tetradec-2-enoyl-CoA + FADH2 (R03990, EC 1.3.8.7, 1.3.8.8). Catalysed by acyl-CoA dehydrogenase: MMASJCM_0254, MMASJCM_0320, MMASJCM_1097, MMASJCM_1781, MMASJCM_3503, MMASJCM_3509, MMASJCM_3634, MMASJCM_4905; long-chain-acyl-CoA dehydrogenase: MMASJCM_3044.
(6) trans-Tetradec-2-enoyl-CoA <=> (S)-3-Hydroxytetradecanoyl-CoA. (S)-3-Hydroxytetradecanoyl-CoA <=> trans-Tetradec-2-enoyl-CoA + H2O (R04740, EC 4.2.1.17). Catalysed by enoyl-CoA hydratase: MMASJCM_1211, MMASJCM_2701, MMASJCM_3382; 3-hydroxyacyl-CoA dehydrogenase / enoyl-CoA hydratase / 3-hydroxybutyryl-CoA epimerase: MMASJCM_0797.
(7) (S)-3-Hydroxytetradecanoyl-CoA <=> 3-Oxotetradecanoyl-CoA. (S)-3-Hydroxytetradecanoyl-CoA + NAD+ <=> 3-Oxotetradecanoyl-CoA + NADH (R04739, EC 1.1.1.35). Catalysed by 3-hydroxyacyl-CoA dehydrogenase / enoyl-CoA hydratase / 3-hydroxybutyryl-CoA epimerase: MMASJCM_0797.
(8) 3-Oxotetradecanoyl-CoA <=> Lauroyl-CoA + Acetyl-CoA. Lauroyl-CoA + Acetyl-CoA <=> CoA + 3-Oxotetradecanoyl-CoA (R03858, EC 2.3.1.16). Catalysed by acetyl-CoA acyltransferase: MMASJCM_0370, MMASJCM_0439, MMASJCM_0589, MMASJCM_0602, MMASJCM_0916, MMASJCM_1036, MMASJCM_1782, MMASJCM_3463.
(9) Lauroyl-CoA => 2-trans-Dodecenoyl-CoA. Lauroyl-CoA + FAD <=> 2-trans-Dodecenoyl-CoA + FADH2 (R03857, EC 1.3.8.7, 1.3.8.8). Catalysed by acyl-CoA dehydrogenase: MMASJCM_0254, MMASJCM_0320, MMASJCM_1097, MMASJCM_1781, MMASJCM_3503, MMASJCM_3509, MMASJCM_3634, MMASJCM_4905; long-chain-acyl-CoA dehydrogenase: MMASJCM_3044.
(10) 2-trans-Dodecenoyl-CoA <=> (S)-3-Hydroxydodecanoyl-CoA. (S)-3-Hydroxydodecanoyl-CoA <=> 2-trans-Dodecenoyl-CoA + H2O (R04170, EC 4.2.1.17). Catalysed by enoyl-CoA hydratase: MMASJCM_1211, MMASJCM_2701, MMASJCM_3382; 3-hydroxyacyl-CoA dehydrogenase / enoyl-CoA hydratase / 3-hydroxybutyryl-CoA epimerase: MMASJCM_0797.
(11) (S)-3-Hydroxydodecanoyl-CoA <=> 3-Oxododecanoyl-CoA. (S)-3-Hydroxydodecanoyl-CoA + NAD+ <=> 3-Oxododecanoyl-CoA + NADH + H+ (R04741, EC 1.1.1.35). Catalysed by 3-hydroxyacyl-CoA dehydrogenase / enoyl-CoA hydratase / 3-hydroxybutyryl-CoA epimerase: MMASJCM_0797.
(12) 3-Oxododecanoyl-CoA <=> Decanoyl-CoA + Acetyl-CoA. Decanoyl-CoA + Acetyl-CoA <=> CoA + 3-Oxododecanoyl-CoA (R04742, EC 2.3.1.16). Catalysed by acetyl-CoA acyltransferase: MMASJCM_0370, MMASJCM_0439, MMASJCM_0589, MMASJCM_0602, MMASJCM_0916, MMASJCM_1036, MMASJCM_1782, MMASJCM_3463.
(13) Decanoyl-CoA => trans-Dec-2-enoyl-CoA. Decanoyl-CoA + FAD <=> trans-Dec-2-enoyl-CoA + FADH2 (R04754, EC 1.3.8.7, 1.3.8.8). Catalysed by acyl-CoA dehydrogenase: MMASJCM_0254, MMASJCM_0320, MMASJCM_1097, MMASJCM_1781, MMASJCM_3503, MMASJCM_3509, MMASJCM_3634, MMASJCM_4905; long-chain-acyl-CoA dehydrogenase: MMASJCM_3044.
(14) trans-Dec-2-enoyl-CoA <=> (S)-Hydroxydecanoyl-CoA. (S)-Hydroxydecanoyl-CoA <=> trans-Dec-2-enoyl-CoA + H2O (R04744, EC 4.2.1.17). Catalysed by enoyl-CoA hydratase: MMASJCM_1211, MMASJCM_2701, MMASJCM_3382; 3-hydroxyacyl-CoA dehydrogenase / enoyl-CoA hydratase / 3-hydroxybutyryl-CoA epimerase: MMASJCM_0797.
(15) (S)-Hydroxydecanoyl-CoA <=> 3-Oxodecanoyl-CoA. Reaction R04743. No gene is listed for this step.
(16) 3-Oxodecanoyl-CoA <=> Octanoyl-CoA + Acetyl-CoA. Octanoyl-CoA + Acetyl-CoA <=> CoA + 3-Oxodecanoyl-CoA (R03778, EC 2.3.1.16). Catalysed by acetyl-CoA acyltransferase: MMASJCM_0370, MMASJCM_0439, MMASJCM_0589, MMASJCM_0602, MMASJCM_0916, MMASJCM_1036, MMASJCM_1782, MMASJCM_3463.
(17) Octanoyl-CoA => trans-Oct-2-enoyl-CoA. Octanoyl-CoA + FAD <=> trans-Oct-2-enoyl-CoA + FADH2 (R03777, EC 1.3.8.7, 1.3.8.8). Catalysed by acyl-CoA dehydrogenase: MMASJCM_0254, MMASJCM_0320, MMASJCM_1097, MMASJCM_1781, MMASJCM_3503, MMASJCM_3509, MMASJCM_3634, MMASJCM_4905; long-chain-acyl-CoA dehydrogenase: MMASJCM_3044.
(18) trans-Oct-2-enoyl-CoA <=> (S)-3-Hydroxyoctanoyl-CoA. (S)-3-Hydroxyoctanoyl-CoA <=> trans-Oct-2-enoyl-CoA + H2O (R04746, EC 4.2.1.17). Catalysed by enoyl-CoA hydratase: MMASJCM_1211, MMASJCM_2701, MMASJCM_3382; 3-hydroxyacyl-CoA dehydrogenase / enoyl-CoA hydratase / 3-hydroxybutyryl-CoA epimerase: MMASJCM_0797.
(19) (S)-3-Hydroxyoctanoyl-CoA <=> 3-Oxooctanoyl-CoA. (S)-3-Hydroxyoctanoyl-CoA + NAD+ <=> 3-Oxooctanoyl-CoA + NADH + H+ (R04745, EC 1.1.1.35). Catalysed by 3-hydroxyacyl-CoA dehydrogenase / enoyl-CoA hydratase / 3-hydroxybutyryl-CoA epimerase: MMASJCM_0797.
(20) 3-Oxooctanoyl-CoA <=> Hexanoyl-CoA + Acetyl-CoA. Hexanoyl-CoA + Acetyl-CoA <=> CoA + 3-Oxooctanoyl-CoA (R04747, EC 2.3.1.16). Catalysed by acetyl-CoA acyltransferase: MMASJCM_0370, MMASJCM_0439, MMASJCM_0589, MMASJCM_0602, MMASJCM_0916, MMASJCM_1036, MMASJCM_1782, MMASJCM_3463.
(21) Hexanoyl-CoA => trans-Hex-2-enoyl-CoA. Hexanoyl-CoA + FAD <=> trans-Hex-2-enoyl-CoA + FADH2 (R04751, EC 1.3.8.7, 1.3.8.8). Catalysed by acyl-CoA dehydrogenase: MMASJCM_0254, MMASJCM_0320, MMASJCM_1097, MMASJCM_1781, MMASJCM_3503, MMASJCM_3509, MMASJCM_3634, MMASJCM_4905; long-chain-acyl-CoA dehydrogenase: MMASJCM_3044.
(22) trans-Hex-2-enoyl-CoA <=> (S)-Hydroxyhexanoyl-CoA. (S)-Hydroxyhexanoyl-CoA <=> trans-Hex-2-enoyl-CoA + H2O (R04749, EC 4.2.1.17). Catalysed by enoyl-CoA hydratase: MMASJCM_1211, MMASJCM_2701, MMASJCM_3382; 3-hydroxyacyl-CoA dehydrogenase / enoyl-CoA hydratase / 3-hydroxybutyryl-CoA epimerase: MMASJCM_0797.
(23) (S)-Hydroxyhexanoyl-CoA <=> 3-Oxohexanoyl-CoA. (S)-Hydroxyhexanoyl-CoA + NAD+ <=> 3-Oxohexanoyl-CoA + NADH + H+ (R04748, EC 1.1.1.35). Catalysed by 3-hydroxyacyl-CoA dehydrogenase / enoyl-CoA hydratase / 3-hydroxybutyryl-CoA epimerase: MMASJCM_0797.
(24) 3-Oxohexanoyl-CoA <=> Butanoyl-CoA + Acetyl-CoA. Acetyl-CoA + Butanoyl-CoA <=> CoA + 3-Oxohexanoyl-CoA (R01177, EC 2.3.1.16, 2.3.1.9). Catalysed by acetyl-CoA C-acetyltransferase: MMASJCM_0437, MMASJCM_0782, MMASJCM_0796, MMASJCM_1014, MMASJCM_1016, MMASJCM_1218, MMASJCM_1482, MMASJCM_3842, MMASJCM_4254, MMASJCM_4504; acetyl-CoA acyltransferase: MMASJCM_0370, MMASJCM_0439, MMASJCM_0589, MMASJCM_0602, MMASJCM_0916, MMASJCM_1036, MMASJCM_1782, MMASJCM_3463.
(25) Butanoyl-CoA => Crotonoyl-CoA. Butanoyl-CoA + FAD <=> FADH2 + Crotonoyl-CoA (R01175, EC 1.3.8.7). Catalysed by acyl-CoA dehydrogenase: MMASJCM_0254, MMASJCM_0320, MMASJCM_1097, MMASJCM_1781, MMASJCM_3503, MMASJCM_3509, MMASJCM_3634, MMASJCM_4905.
(26) Crotonoyl-CoA <=> (S)-3-Hydroxybutanoyl-CoA. (S)-3-Hydroxybutanoyl-CoA <=> Crotonoyl-CoA + H2O (R03026, EC 4.2.1.17). Catalysed by enoyl-CoA hydratase: MMASJCM_1211, MMASJCM_2701, MMASJCM_3382; 3-hydroxyacyl-CoA dehydrogenase / enoyl-CoA hydratase / 3-hydroxybutyryl-CoA epimerase: MMASJCM_0797.
(27) (S)-3-Hydroxybutanoyl-CoA <=> Acetoacetyl-CoA. (S)-3-Hydroxybutanoyl-CoA + NAD+ <=> Acetoacetyl-CoA + NADH + H+ (R01975, EC 1.1.1.35). Catalysed by 3-hydroxyacyl-CoA dehydrogenase / enoyl-CoA hydratase / 3-hydroxybutyryl-CoA epimerase: MMASJCM_0797.
(28) Acetoacetyl-CoA <=> Acetyl-CoA. 2 Acetyl-CoA <=> CoA + Acetoacetyl-CoA (R00238, EC 2.3.1.16, 2.3.1.9). Catalysed by acetyl-CoA C-acetyltransferase: MMASJCM_0437, MMASJCM_0782, MMASJCM_0796, MMASJCM_1014, MMASJCM_1016, MMASJCM_1218, MMASJCM_1482, MMASJCM_3842, MMASJCM_4254, MMASJCM_4504; acetyl-CoA acyltransferase: MMASJCM_0370, MMASJCM_0439, MMASJCM_0589, MMASJCM_0602, MMASJCM_0916, MMASJCM_1036, MMASJCM_1782, MMASJCM_3463.

Further reactions:
  Hexadecanoic acid <=> Palmitoyl-CoA. ATP + Hexadecanoic acid + CoA <=> AMP + Palmitoyl-CoA + Diphosphate (R01280, EC 6.2.1.3). Catalysed by long-chain-fatty-acid---CoA ligase: MMASJCM_1992.
  (S)-3-Hydroxybutanoyl-CoA <=> (R)-3-Hydroxybutanoyl-CoA (R03276, EC 5.1.2.3). Catalysed by 3-hydroxyacyl-CoA dehydrogenase / enoyl-CoA hydratase / 3-hydroxybutyryl-CoA epimerase: MMASJCM_0797.
  Glutaryl-CoA => Crotonoyl-CoA. Glutaryl-CoA + FAD <=> FADH2 + Crotonoyl-CoA + CO2 (R02487, EC 1.3.8.6). Catalysed by glutaryl-CoA dehydrogenase: MMASJCM_0770, MMASJCM_4665.
  Primary alcohol <=> Aldehyde. Primary alcohol + NAD+ <=> Aldehyde + NADH + H+ (R00623, EC 1.1.1.1). Catalysed by S-(hydroxymethyl)glutathione dehydrogenase / alcohol dehydrogenase: MMASJCM_4615; alcohol dehydrogenase, propanol-preferring: MMASJCM_2510, MMASJCM_2895.
  Aldehyde <=> Fatty acid. Aldehyde + NAD+ + H2O <=> Fatty acid + NADH + H+ (R00631, EC 1.2.1.3). Catalysed by aldehyde dehydrogenase (NAD+): MMASJCM_1031, MMASJCM_1245, MMASJCM_4541, MMASJCM_4661.
  Fatty acid => omega-Hydroxy fatty acid. Fatty acid + Oxygen + 2 Reduced rubredoxin + 2 H+ <=> omega-Hydroxy fatty acid + 2 Oxidized rubredoxin + H2O (R01347, EC 1.14.15.3). Catalysed by alkane 1-monooxygenase: MMASJCM_3595.
  Reduced rubredoxin + Alkane => Primary alcohol + Oxidized rubredoxin. Alkane + 2 Reduced rubredoxin + Oxygen + 2 H+ <=> 2 Oxidized rubredoxin + Primary alcohol + H2O (R02281, EC 1.14.15.3). Catalysed by alkane 1-monooxygenase: MMASJCM_3595.

Other genes on the map:
  MMASJCM_3582: acyl-coenzyme

Modules complete in this genome:
  beta-Oxidation, acyl-CoA synthesis (M00086)
  beta-Oxidation (M00087)
